altered Jak-Stat signaling pathway
Sus scrofa, Rat Genome Database Pathway Ontology annotations

Jak-Stat signaling pathways that deviate from what their normal course should be.

Identifier: PW:0000367
Parent terms: is a Jak-Stat signaling pathway; is a altered tyrosine-specific protein kinase mediated signaling pathway; is a altered signaling pathway pertinent to immunity
Evidence codes: ISO sequence orthology

Genes annotated directly (2):
- JAK3 (Janus kinase 3): ISO PMID:12032773
- JAK2 (Janus kinase 2): ISO PMID:12032773
